L-proline biosynthesis in Dyella solisilvae

Class: Amino-acid biosynthesis. Proteins placed by automatic annotation (unreviewed entries).

Sub-pathway: L-glutamate 5-semialdehyde from L-glutamate
Step 1 of 2: glutamate 5-kinase (EC 2.7.2.11). Genes: proB (DVT68_03790, A0A370KBK1)
  L-glutamate + ATP = L-glutamyl 5-phosphate + ADP [RHEA:14877]
Step 2 of 2: glutamate-5-semialdehyde dehydrogenase (EC 1.2.1.41). Genes: proA (DVT68_03785, A0A370KBC3)
  L-glutamate 5-semialdehyde + phosphate + NADP(+) = L-glutamyl 5-phosphate + NADPH + H(+) [RHEA:19541]

Sub-pathway: L-proline from L-glutamate 5-semialdehyde
Step 1 of 1: pyrroline-5-carboxylate reductase (EC 1.5.1.2). Genes: proC (DVT68_05335, A0A370KCC0)
  L-proline + NADP(+) = (S)-1-pyrroline-5-carboxylate + NADPH + 2 H(+) [RHEA:14109]
  L-proline + NAD(+) = (S)-1-pyrroline-5-carboxylate + NADH + 2 H(+) [RHEA:14105]
